KBase model GCF_001078055.1: One carbon pool by folate
Organism: Rufibacter radiotolerans
7 reactions and 5 genes.
The model file names no subsystems; reactions are grouped by the subsystem or pathway that their identifiers have in BiGG, VMH, KEGG or MetaCyc, so a group may be only a fragment of its pathway.

reaction | equation | compartment | EC | gene rule | PMID
5-methyltetrahydrofolate:NADP+ oxidoreductase | NADP + 5-Methyltetrahydrofolate ⇌ NADPH + H+ + 5-10-Methylenetetrahydrofolate | cytosol | 1.5.1.20 | TH63_RS14230 | -
5,10-methylenetetrahydrofolate:NADP+ oxidoreductase | NADP + 5-10-Methylenetetrahydrofolate ⇌ NADPH + 5-10-Methenyltetrahydrofolate | cytosol | 1.5.1.5 | TH63_RS06310 | -
5,10-Methenyltetrahydrofolate 5-hydrolase(decyclizing) | H2O + 5-10-Methenyltetrahydrofolate ⇌ H+ + 10-Formyltetrahydrofolate | cytosol | 3.5.4.9 | TH63_RS06310 | -
5-methyltetrahydrofolate:NAD+ oxidoreductase | NAD + 5-Methyltetrahydrofolate ⇌ NADH + H+ + 5-10-Methylenetetrahydrofolate | cytosol | 1.5.1.20 | TH63_RS14230 | -
5-Formyltetrahydrofolate cyclo-ligase (ADP-forming) | ATP + 5-Formyltetrahydrofolate → ADP + Phosphate + 5-10-Methenyltetrahydrofolate | cytosol | 6.3.3.2 | TH63_RS15795 | -
5,6,7,8-Tetrahydrofolate:NADP+ oxidoreductase | NADP + Tetrahydrofolate ⇌ NADPH + H+ + Dihydrofolate | cytosol | 1.5.1.3 | TH63_RS16020 and TH63_RS03505 | -
Dihydrofolate:NADP+ oxidoreductase | NADP + Dihydrofolate ⇌ NADPH + H+ + Folate | cytosol | 1.5.1.3 | TH63_RS16020 and TH63_RS03505 | -

Genes: TH63_RS14230, TH63_RS06310, TH63_RS15795, TH63_RS16020, TH63_RS03505